Pathway: Bacterial secretion system - Weissella jogaejeotgali
KEGG pathway wjo03070
Organism: Weissella jogaejeotgali (Prokaryotes > Bacteria > Bacilli > Weissella)
Derived from the reference map by orthology, which does not show that the pathway is active here.
Only part of this genome's gene assignments is listed here.
Class: Environmental Information Processing > Membrane transport

Genes:
  FOL01_1590: Protein export cytoplasm protein SecA ATPase RNA helicase [K03070; EC 7.4.2.8]
  FOL01_1372: Signal recognition particle, subunit Ffh SRP54 [K03106; EC 3.6.5.4]
  FOL01_1374: Signal recognition particle receptor protein FtsY [K03110]
